L-threonine biosynthesis in Candidatus Sedimenticola endophacoides

Class: Amino-acid biosynthesis. Proteins placed by automatic annotation (unreviewed entries).

Sub-pathway: L-threonine from L-aspartate
Step 1 of 5: aspartate kinase (EC 2.7.2.4). Genes: B0D84_05295 (A0A657Q2G2)
  L-aspartate + ATP = 4-phospho-L-aspartate + ADP [RHEA:23776]
Step 5 of 5: threonine synthase (EC 4.2.3.1). Genes: B0D84_00825 (A0A657PQI7)
  O-phospho-L-homoserine + H2O = L-threonine + phosphate [RHEA:10840]
